Tetrahydrofolate interconversion in Epilithonimonas vandammei

Class: One-carbon metabolism. Proteins placed by automatic annotation (unreviewed entries).

Member: glycine hydroxymethyltransferase (EC 2.1.2.1). Genes: glyA (EIB74_14785, A0A3G8Y858)
  (6R)-5,10-methylene-5,6,7,8-tetrahydrofolate + glycine + H2O = (6S)-5,6,7,8-tetrahydrofolate + L-serine [RHEA:15481]
Member: methylenetetrahydrofolate reductase (NADH) (EC 1.5.1.54); methylenetetrahydrofolate reductase [NAD(P)H] (EC 1.5.1.20). Genes: metF (EIB74_03430, A0A3G8ZFH2)
  (6S)-5-methyl-5,6,7,8-tetrahydrofolate + NAD(+) = (6R)-5,10-methylene-5,6,7,8-tetrahydrofolate + NADH + H(+) [RHEA:19821]
Member: methylenetetrahydrofolate dehydrogenase (NADP(+)) (EC 1.5.1.5); methenyltetrahydrofolate cyclohydrolase (EC 3.5.4.9). Genes: folD (EIB74_02225, A0A3G8Y462)
  (6R)-5,10-methylene-5,6,7,8-tetrahydrofolate + NADP(+) = (6R)-5,10-methenyltetrahydrofolate + NADPH [RHEA:22812]
  (6R)-5,10-methenyltetrahydrofolate + H2O = (6R)-10-formyltetrahydrofolate + H(+) [RHEA:23700]
